A KEGG organism pathway
Organism: Cryptococcus neoformans var. grubii H99 (Eukaryotes > Fungi > Basidiomycetes > Tremellomycetes)
Projected from a reference pathway through KEGG orthologs, so not all of it need apply to this organism.
Only part of this genome's gene assignments is listed here.

## Interactions and regulation (reference wiring, genes placed by orthology)
  The complex of CNAG_03654 [BLM] + CNAG_03330 [RMI1] binds CNAG_01144 [RFA1]/CNAG_03813 [RPA3].

## Genes
  CNAG_02233: serine/threonine-protein kinase ATR [K06640; EC 2.7.11.1]
  CNAG_01144: replication factor A1 [K07466]
  CNAG_03265: hypothetical protein [K08775]
  CNAG_03923: crossover junction endonuclease MUS81 [K08991; EC 3.1.22.-]
  CNAG_03813: replication factor A3 [K10740]
  CNAG_07970: crossover junction endonuclease EME1 [K10882; EC 3.1.22.-]
  CNAG_03654: ATP-dependent DNA helicase [K10901; EC 5.6.2.4]
  CNAG_03330: RecQ-mediated genome instability protein 1 [K10990]

This pathway is Fanconi anemia pathway - Cryptococcus neoformans var. grubii H99.
KEGG pathway cng03460
Class: Genetic Information Processing > Replication and repair
